Organism: Xenorhabdus khoisanae. Proteins placed by automatic annotation (unreviewed entries).

Sub-pathway: UMP from uridine
Step 1 of 1: uridine/cytidine kinase (EC 2.7.1.48). Genes: udk (AB204_03050, A0A0J5FWF9)
  cytidine + ATP = CMP + ADP + H(+) [RHEA:24674]
  uridine + ATP = UMP + ADP + H(+) [RHEA:16825]

Sub-pathway: uracil from uridine (phosphorylase route)
Step 1 of 1: uridine phosphorylase (EC 2.4.2.3); pyrimidine-nucleoside phosphorylase (EC 2.4.2.2). Genes: AB204_02825 (A0A0J5ITU7)
  uridine + phosphate = alpha-D-ribose 1-phosphate + uracil [RHEA:24388]

Sub-pathway: UMP from uracil
Step 1 of 1: uracil phosphoribosyltransferase (EC 2.4.2.9). Genes: upp (AB204_03940, A0A0J5FW04)
  UMP + diphosphate = 5-phospho-alpha-D-ribose 1-diphosphate + uracil [RHEA:13017]

Pathway: UMP biosynthesis via salvage pathway (pyrimidine metabolism) in Xenorhabdus khoisanae.
